Phosphotransferase system (PTS) - Paraburkholderia sp. SOS3
KEGG pathway para02060
Organism: Paraburkholderia sp. SOS3 (Prokaryotes > Bacteria > Betaproteobacteria > Paraburkholderia)
Derived from the reference map by orthology, which does not show that the pathway is active here.
Only part of this genome's gene assignments is listed here.
Class: Environmental Information Processing > Membrane transport

[Interactions and regulation (reference wiring, genes placed by orthology)]
BTO02_02400 [ptsI]/BTO02_16585 [ptsI] activates BTO02_02390 [ptsH] by phosphorylation.
BTO02_02390 [ptsH] activates BTO02_02555 [nagE], BTO02_02385 [manXa] and the complex of BTO02_16595 [srlE] + BTO02_16590 [srlB] + BTO02_16600 [srlA] by phosphorylation.
BTO02_02385 [manXa] is linked to D-Mannose 6-phosphate (relation type not given).
BTO02_02555 [nagE] is linked to N-Acetyl-D-glucosamine 6-phosphate (relation type not given).
The complex of BTO02_16595 [srlE] + BTO02_16590 [srlB] + BTO02_16600 [srlA] is linked to Sorbitol 6-phosphate (relation type not given).
BTO02_02400 [ptsI]/BTO02_16585 [ptsI] activates BTO02_02550 [fruB]/BTO02_02390 [ptsH] by phosphorylation.
D-Mannose is linked to BTO02_02385 [manXa] (relation type not given).
N-Acetyl-D-glucosamine is linked to BTO02_02555 [nagE] (relation type not given).
Nitrogen is linked to BTO02_02710 [ptsN]/BTO02_29780 [ptsN] (relation type not given).
D-Sorbitol is linked to the complex of BTO02_16595 [srlE] + BTO02_16590 [srlB] + BTO02_16600 [srlA] (relation type not given).

[Genes]
BTO02_16590: PTS cellobiose transporter subunit IIB [K02781; EC 2.7.1.198]
BTO02_16595: PTS sorbitol transporter subunit IIB [K02782; EC 2.7.1.198]
BTO02_16600: PTS sorbitol transporter subunit IIC [K02783]
BTO02_02390: phosphocarrier protein HPr [K02784]
BTO02_02385: PTS mannose transporter subunit IIA [K02793; EC 2.7.1.191]
BTO02_02555: PTS N-acetyl-D-glucosamine transporter [K02804; EC 2.7.1.193]
BTO02_02710: PTS IIA-like nitrogen-regulatory protein PtsN [K02806; EC 2.7.1.-]
BTO02_29780: hypothetical protein [K02806; EC 2.7.1.-]
BTO02_02400: phosphoenolpyruvate--protein phosphotransferase [K08483; EC 2.7.3.9]
BTO02_16585: phosphoenolpyruvate--protein phosphotransferase [K08483; EC 2.7.3.9]
BTO02_02550: phosphoenolpyruvate--protein phosphotransferase [K23993; EC 2.7.3.9, 2.7.1.202]
